L-methionine biosynthesis via de novo pathway in Streptomyces agglomeratus

Class: Amino-acid biosynthesis. Proteins placed by automatic annotation (unreviewed entries).

Sub-pathway: L-homoserine from L-aspartate
Step 1 of 3: aspartate kinase (EC 2.7.2.4). Genes: AS594_16380 (A0A1E5P8F6)
  L-aspartate + ATP = 4-phospho-L-aspartate + ADP [RHEA:23776]
Step 2 of 3: aspartate-semialdehyde dehydrogenase (EC 1.2.1.11). Genes: asd (AS594_16375, A0A1E5P8K9), asd (AS594_22640, A0A1E5PBC0)
  L-aspartate 4-semialdehyde + phosphate + NADP(+) = 4-phospho-L-aspartate + NADPH + H(+) [RHEA:24284]
Step 3 of 3: homoserine dehydrogenase (EC 1.1.1.3). Genes: AS594_11490 (A0A1E5PIM9)
  L-homoserine + NAD(+) = L-aspartate 4-semialdehyde + NADH + H(+) [RHEA:15757]
  L-homoserine + NADP(+) = L-aspartate 4-semialdehyde + NADPH + H(+) [RHEA:15761]

Sub-pathway: L-methionine from L-homocysteine (MetH route)
Step 1 of 1: methionine synthase (EC 2.1.1.13). Genes: AS594_27695 (A0A1E5PDZ5)
  (6S)-5-methyl-5,6,7,8-tetrahydrofolate + L-homocysteine = (6S)-5,6,7,8-tetrahydrofolate + L-methionine [RHEA:11172]
